A KEGG organism pathway
Organism: Sphingomonas sanguinis (Prokaryotes > Bacteria > Alphaproteobacteria > Sphingomonas)
Derived from the reference map by orthology, which does not show that the pathway is active here.

## Genes
- KV697_04345: DUF4982 domain-containing protein [K01190; EC 3.2.1.23]
- KV697_08530: DUF4981 domain-containing protein [K01190; EC 3.2.1.23]
- KV697_12340: DUF4981 domain-containing protein [K01190; EC 3.2.1.23]
- KV697_18940: DUF4982 domain-containing protein [K01190; EC 3.2.1.23]
- KV697_06545: carbohydate-binding domain-containing protein [K12373; EC 3.2.1.52]
- KV697_04395: glycoside hydrolase family 2 protein [K01192; EC 3.2.1.25]
- KV697_04415: alpha-L-fucosidase [K01206; EC 3.2.1.51]
- KV697_18920: alpha-L-fucosidase [K01206; EC 3.2.1.51]
- KV697_05160: N(4)-(beta-N-acetylglucosaminyl)-L-asparaginase [K01444; EC 3.5.1.26]

Name of this pathway: Other glycan degradation - Sphingomonas sanguinis
KEGG pathway ssag00511
Class: Metabolism > Glycan biosynthesis and metabolism
